Chromatin organisation > post-translational histone modification > PRC1 bifunctional histone ubiquitination and methylation reader complex > associated factors > regulatory protein (VAL)
Petunia axillaris, MapMan bin assignment (PLAZA 5.0)

Identifier: 12.3.6.2.3
Parent bin: Chromatin organisation > post-translational histone modification > PRC1 bifunctional histone ubiquitination and methylation reader complex > associated factors

Genes assigned to this bin (3):
- Peaxi162Scf00390g00329
- Peaxi162Scf00588g00811
- Peaxi162Scf01238g00224
